A KEGG organism pathway
Organism: Ignicoccus pacificus (Prokaryotes > Archaea > Thermoproteota > Ignicoccus)
Genes are placed on KEGG's reference pathway by orthology. The organism may not use every step.

Reaction sequence 1 (genes listed for only part of it):
Step 1: Chorismate => 3-[(1-Carboxyvinyl)oxy]benzoate. Reaction R10666. No gene is listed for this step.
Step 2: 3-[(1-Carboxyvinyl)oxy]benzoate => 6-Amino-6-deoxyfutalosine. S-Adenosyl-L-methionine + 3-[(1-Carboxyvinyl)oxy]benzoate + H2O <=> 6-Amino-6-deoxyfutalosine + L-Methionine + HCO3- (R10667, EC 2.5.1.120). Catalysed by aminodeoxyfutalosine synthase: IPA_03555.
Step 3: 6-Amino-6-deoxyfutalosine => Dehypoxanthine futalosine. Reaction R10668. No gene is listed for this step.
Step 4: Dehypoxanthine futalosine => Cyclic dehypoxanthine futalosine. Dehypoxanthine futalosine + S-Adenosyl-L-methionine <=> Cyclic dehypoxanthine futalosine + 5'-Deoxyadenosine + L-Methionine (R08588, EC 1.21.98.1). Catalysed by cyclic dehypoxanthinyl futalosine synthase: IPA_04930.
Step 5: Cyclic dehypoxanthine futalosine => 1,4-Dihydroxy-6-naphthoate. Cyclic dehypoxanthine futalosine <=> 1,4-Dihydroxy-6-naphthoate + Glycerone (R08589, EC 4.1.99.29). Catalysed by 5,8-dihydroxy-2-naphthoate synthase: IPA_03080.

Further reactions:
  4-Hydroxybenzoate + all-trans-Polyprenyl diphosphate => 4-Hydroxy-3-polyprenylbenzoate. all-trans-Polyprenyl diphosphate + 4-Hydroxybenzoate <=> 4-Hydroxy-3-polyprenylbenzoate + Diphosphate (R05000, EC 2.5.1.39). Catalysed by 4-hydroxybenzoate polyprenyltransferase: IPA_00995.
  4-Hydroxy-3-polyprenylbenzoate => 2-Polyprenylphenol. 2-Polyprenylphenol + CO2 <=> 4-Hydroxy-3-polyprenylbenzoate (R04985, EC 4.1.1.98). Catalysed by 4-hydroxy-3-polyprenylbenzoate decarboxylase: IPA_03550; flavin prenyltransferase: IPA_04840.

This pathway is Ubiquinone and other terpenoid-quinone biosynthesis - Ignicoccus pacificus.
KEGG pathway ipc00130
Class: Metabolism > Metabolism of cofactors and vitamins
